Glycolysis in Odocoileus virginianus

Class: Carbohydrate degradation. Proteins placed by automatic annotation (unreviewed entries).

Sub-pathway: D-glyceraldehyde 3-phosphate and glycerone phosphate from D-glucose
Step 1 of 4: hexokinase (EC 2.7.1.1); glucokinase (EC 2.7.1.2). Genes: HK3 (A0A6J0VZX4)
  D-glucose + ATP = D-glucose 6-phosphate + ADP + H(+) [RHEA:17825]
  a D-hexose + ATP = a D-hexose 6-phosphate + ADP + H(+) [RHEA:22740]
Step 1 of 4: hexokinase (EC 2.7.1.1); glucokinase (EC 2.7.1.2). Genes: HKDC1 (A0A6J0Y685)
  D-glucose + ATP = D-glucose 6-phosphate + ADP + H(+) [RHEA:17825]
  a D-hexose + ATP = a D-hexose 6-phosphate + ADP + H(+) [RHEA:22740]
  D-fructose + ATP = D-fructose 6-phosphate + ADP + H(+) [RHEA:16125]
Step 1 of 4: hexokinase (EC 2.7.1.1); glucokinase (EC 2.7.1.2); mannokinase (EC 2.7.1.7). Genes: GCK (A0A6J0YB37)
  D-glucose + ATP = D-glucose 6-phosphate + ADP + H(+) [RHEA:17825]
  a D-hexose + ATP = a D-hexose 6-phosphate + ADP + H(+) [RHEA:22740]
  D-fructose + ATP = D-fructose 6-phosphate + ADP + H(+) [RHEA:16125]
  D-mannose + ATP = D-mannose 6-phosphate + ADP + H(+) [RHEA:11028]
Step 2 of 4: glucose-6-phosphate isomerase (EC 5.3.1.9). Genes: GPI (A0A6J0XVW4)
  alpha-D-glucose 6-phosphate = beta-D-fructose 6-phosphate [RHEA:11816]
Step 3 of 4: 6-phosphofructokinase (EC 2.7.1.11). Genes: PFKP (A0A6J0WUN1), PFKM (A0A6J0YP72)
  beta-D-fructose 6-phosphate + ATP = beta-D-fructose 1,6-bisphosphate + ADP + H(+) [RHEA:16109]
Step 4 of 4: fructose-bisphosphate aldolase (EC 4.1.2.13). Genes: ALDOC (A0A6J0WUU2)
  beta-D-fructose 1,6-bisphosphate = D-glyceraldehyde 3-phosphate + dihydroxyacetone phosphate [RHEA:14729]
Step 4 of 4: fructose-bisphosphate aldolase (EC 4.1.2.13). Genes: ALDOB (A0A6J0WBK7), ALDOA (A0A6J0WRC5)
  beta-D-fructose 1,6-bisphosphate = D-glyceraldehyde 3-phosphate + dihydroxyacetone phosphate [RHEA:14729]
  beta-D-fructose 1-phosphate = D-glyceraldehyde + dihydroxyacetone phosphate [RHEA:30851]

Sub-pathway: D-glyceraldehyde 3-phosphate from glycerone phosphate
Step 1 of 1: triose-phosphate isomerase (EC 5.3.1.1); methylglyoxal synthase (EC 4.2.3.3). Genes: TPI1 (A0A6J0WBE9)
  D-glyceraldehyde 3-phosphate = dihydroxyacetone phosphate [RHEA:18585]
  dihydroxyacetone phosphate = methylglyoxal + phosphate [RHEA:17937]

Sub-pathway: pyruvate from D-glyceraldehyde 3-phosphate
Step 1 of 5: glyceraldehyde-3-phosphate dehydrogenase (phosphorylating) (EC 1.2.1.12); glyceraldehyde-3-phosphate dehydrogenase (NAD(P)(+)) (phosphorylating) (EC 1.2.1.59). Genes: GAPDHS (A0A6J0VTG5)
  D-glyceraldehyde 3-phosphate + phosphate + NAD(+) = (2R)-3-phospho-glyceroyl phosphate + NADH + H(+) [RHEA:10300]
Step 1 of 5: glyceraldehyde-3-phosphate dehydrogenase (phosphorylating) (EC 1.2.1.12); glyceraldehyde-3-phosphate dehydrogenase (NAD(P)(+)) (phosphorylating) (EC 1.2.1.59). Genes: GAPDH (A0A6J0W9L4)
  D-glyceraldehyde 3-phosphate + phosphate + NAD(+) = (2R)-3-phospho-glyceroyl phosphate + NADH + H(+) [RHEA:10300]
  S-nitroso-L-cysteinyl-[GAPDH] + L-cysteinyl-[protein] = L-cysteinyl-[GAPDH] + S-nitroso-L-cysteinyl-[protein] [RHEA:66684]
Step 2 of 5: phosphoglycerate kinase (EC 2.7.2.3). Genes: PGK2 (A0A6J0XP95)
  (2R)-3-phosphoglycerate + ATP = (2R)-3-phospho-glyceroyl phosphate + ADP [RHEA:14801]
Step 2 of 5: phosphoglycerate kinase (EC 2.7.2.3); non-specific serine/threonine protein kinase (EC 2.7.11.1). Genes: PGK1 (A0A6J0ZBR8)
  (2R)-3-phosphoglycerate + ATP = (2R)-3-phospho-glyceroyl phosphate + ADP [RHEA:14801]
  L-seryl-[protein] + ATP = O-phospho-L-seryl-[protein] + ADP + H(+) [RHEA:17989]
Step 4 of 5: phosphopyruvate hydratase (EC 4.2.1.11). Genes: ENO4 (A0A6J0Y9L0), ENO3 (A0A6J0Z364)
  (2R)-2-phosphoglycerate = phosphoenolpyruvate + H2O [RHEA:10164]
Step 5 of 5: pyruvate kinase (EC 2.7.1.40). Genes: PARP6 (A0A6J0XKA3), PKLR (A0A6J0Z3Q5)
  pyruvate + ATP = phosphoenolpyruvate + ADP + H(+) [RHEA:18157]

Not placed at a step:
Other members. Genes: ENO1 (A0A6J0VTZ4), ENO2 (A0A6J0WBE3)
